Organism: Legionella santicrucis. Proteins placed by automatic annotation (unreviewed entries).

Sub-pathway: L-serine from 3-phospho-D-glycerate
Step 1 of 3: phosphoglycerate dehydrogenase (EC 1.1.1.95); 2-oxoglutarate reductase (EC 1.1.1.399). Genes: Lsan_4105 (A0A0W0YAE7)
  (2R)-3-phosphoglycerate + NAD(+) = 3-phosphooxypyruvate + NADH + H(+) [RHEA:12641]
  (R)-2-hydroxyglutarate + NAD(+) = 2-oxoglutarate + NADH + H(+) [RHEA:49612]
Step 2 of 3: phosphoserine transaminase (EC 2.6.1.52). Genes: serC (Lsan_0012, A0A0W0ZMM1)
  O-phospho-L-serine + 2-oxoglutarate = 3-phosphooxypyruvate + L-glutamate [RHEA:14329]
  4-(phosphooxy)-L-threonine + 2-oxoglutarate = (R)-3-hydroxy-2-oxo-4-phosphooxybutanoate + L-glutamate [RHEA:16573]

Pathway: L-serine biosynthesis (amino-acid biosynthesis) in Legionella santicrucis.
